# Monobactam biosynthesis - Photobacterium damselae subsp. damselae
KEGG pathway pds00261
Organism: Photobacterium damselae subsp. damselae (Prokaryotes > Bacteria > other Gammaproteobacteria > Photobacterium)
Genes are placed on KEGG's reference pathway by orthology. The organism may not use every step.
Class: Metabolism > Biosynthesis of other secondary metabolites

[Reactions]
- L-Aspartate => 4-Phospho-L-aspartate. ATP + L-Aspartate <=> ADP + 4-Phospho-L-aspartate (R00480, EC 2.7.2.4). Catalysed by aspartate kinase: CAY62_11570, CAY62_12695; bifunctional aspartokinase / homoserine dehydrogenase 1: CAY62_01810.
- Sulfate => Adenylyl sulfate. ATP + Sulfate <=> Diphosphate + Adenylyl sulfate (R00529, EC 2.7.7.4). Catalysed by sulfate adenylyltransferase subunit 1: CAY62_01070; sulfate adenylyltransferase subunit 2: CAY62_01065.
- Pyruvate + L-Aspartate 4-semialdehyde => (2S,4S)-4-Hydroxy-2,3,4,5-tetrahydrodipicolinate. L-Aspartate 4-semialdehyde + Pyruvate <=> (2S,4S)-4-Hydroxy-2,3,4,5-tetrahydrodipicolinate + H2O (R10147, EC 4.3.3.7). Catalysed by 4-hydroxy-tetrahydrodipicolinate synthase: CAY62_10725.
- (2S,4S)-4-Hydroxy-2,3,4,5-tetrahydrodipicolinate => 2,3,4,5-Tetrahydrodipicolinate. 2,3,4,5-Tetrahydrodipicolinate + NAD+ + H2O <=> (2S,4S)-4-Hydroxy-2,3,4,5-tetrahydrodipicolinate + NADH + H+ (R04198, EC 1.17.1.8). Catalysed by 4-hydroxy-tetrahydrodipicolinate reductase: CAY62_02005.
- (2S,4S)-4-Hydroxy-2,3,4,5-tetrahydrodipicolinate => 2,3,4,5-Tetrahydrodipicolinate. 2,3,4,5-Tetrahydrodipicolinate + NADP+ + H2O <=> (2S,4S)-4-Hydroxy-2,3,4,5-tetrahydrodipicolinate + NADPH + H+ (R04199, EC 1.17.1.8). Catalysed by 4-hydroxy-tetrahydrodipicolinate reductase: CAY62_02005.

[Other genes on the map]
- CAY62_09370: aspartate-semialdehyde dehydrogenase [K00133; EC 1.2.1.11]
- CAY62_09780: aspartate-semialdehyde dehydrogenase [K00133; EC 1.2.1.11]
- CAY62_17330: aspartate-semialdehyde dehydrogenase [K00133; EC 1.2.1.11]
